Pathway: Pentose phosphate pathway - Entomoplasma freundtii
KEGG pathway efr00030
Organism: Entomoplasma freundtii (Prokaryotes > Bacteria > Mycoplasmatota > Entomoplasma)
The steps and any description are KEGG's general ones. This genome's genes are matched to them by orthology.
Class: Metabolism > Carbohydrate metabolism

[Pentose phosphate pathway (Pentose phosphate cycle) (module M00004, partly present)]
(1) beta-D-Glucose 6-phosphate => D-Glucono-1,5-lactone 6-phosphate. Reaction R02736 or R10907. No gene is listed for this step.
(2) D-Glucono-1,5-lactone 6-phosphate => 6-Phospho-D-gluconate. Reaction R02035. No gene is listed for this step.
(3) 6-Phospho-D-gluconate => D-Ribulose 5-phosphate. Reaction R01528 or R10221. No gene is listed for this step.
(4) D-Ribulose 5-phosphate <=> D-Xylulose 5-phosphate (R01529, EC 5.1.3.1). Catalysed by ribulose-phosphate 3-epimerase: rpe (EFREU_v1c02360).
(5) From the product of step 3: D-Ribulose 5-phosphate <=> D-Ribose 5-phosphate. D-Ribose 5-phosphate <=> D-Ribulose 5-phosphate (R01056, EC 5.3.1.6). Catalysed by ribose 5-phosphate isomerase B: rpiB (EFREU_v1c06580).
(6) D-Ribose 5-phosphate + D-Xylulose 5-phosphate <=> Sedoheptulose 7-phosphate + D-Glyceraldehyde 3-phosphate. Sedoheptulose 7-phosphate + D-Glyceraldehyde 3-phosphate <=> D-Ribose 5-phosphate + D-Xylulose 5-phosphate (R01641, EC 2.2.1.1). Catalysed by transketolase: tkt (EFREU_v1c03260).
(7) Sedoheptulose 7-phosphate + D-Glyceraldehyde 3-phosphate <=> D-Erythrose 4-phosphate + D-Fructose 6-phosphate. Reaction R08575. No gene is listed for this step.
(8) D-Erythrose 4-phosphate + D-Xylulose 5-phosphate <=> D-Fructose 6-phosphate + D-Glyceraldehyde 3-phosphate. D-Fructose 6-phosphate + D-Glyceraldehyde 3-phosphate <=> D-Erythrose 4-phosphate + D-Xylulose 5-phosphate (R01067, EC 2.2.1.1). Catalysed by transketolase: tkt.
(9) D-Fructose 6-phosphate <=> alpha-D-Glucose 6-phosphate. alpha-D-Glucose 6-phosphate <=> D-Fructose 6-phosphate (R13199, EC 5.3.1.9). Catalysed by glucose-6-phosphate isomerase: pgi (EFREU_v1c05070).
(10) alpha-D-Glucose 6-phosphate <=> beta-D-Glucose 6-phosphate (R02739, EC 5.3.1.9). Catalysed by glucose-6-phosphate isomerase: pgi.

[Formaldehyde assimilation, ribulose monophosphate pathway (module M00345, partly present)]
(1) D-Ribulose 5-phosphate + Formaldehyde <=> D-arabino-Hex-3-ulose 6-phosphate. Reaction R05338. No gene is listed for this step.
(2) D-arabino-Hex-3-ulose 6-phosphate <=> D-Fructose 6-phosphate. Reaction R05339. No gene is listed for this step.
(3) D-Fructose 6-phosphate => D-Fructose 1,6-bisphosphate. ATP + D-Fructose 6-phosphate <=> ADP + D-Fructose 1,6-bisphosphate (R00756, EC 2.7.1.11). Catalysed by 6-phosphofructokinase 1: pfkA (EFREU_v1c01860).
(4) D-Fructose 1,6-bisphosphate <=> D-Glyceraldehyde 3-phosphate. D-Fructose 1,6-bisphosphate <=> Glycerone phosphate + D-Glyceraldehyde 3-phosphate (R01068, EC 4.1.2.13). Catalysed by fructose-bisphosphate aldolase, class II: fbaA (EFREU_v1c00860).

[Further reactions]
  D-Ribose 5-phosphate <=> 5-Phospho-alpha-D-ribose 1-diphosphate. ATP + D-Ribose 5-phosphate <=> AMP + 5-Phospho-alpha-D-ribose 1-diphosphate (R01049, EC 2.7.6.1). Catalysed by ribose-phosphate pyrophosphokinase: prsA (EFREU_v1c00440).
  D-Glyceraldehyde 3-phosphate => 3-Phospho-D-glycerate. D-Glyceraldehyde 3-phosphate + NADP+ + H2O <=> 3-Phospho-D-glycerate + NADPH + H+ (R01058, EC 1.2.1.9). Catalysed by glyceraldehyde-3-phosphate dehydrogenase (NADP+): gapN (EFREU_v1c05030).
  D-Fructose 1,6-bisphosphate => D-Fructose 6-phosphate. D-Fructose 1,6-bisphosphate + H2O <=> D-Fructose 6-phosphate + Orthophosphate (R00762, EC 3.1.3.11). Catalysed by fructose-1,6-bisphosphatase II: glpX (EFREU_v1c05910).
  alpha-D-Glucose 6-phosphate <=> beta-D-Fructose 6-phosphate (R02740, EC 5.3.1.9). Catalysed by glucose-6-phosphate isomerase: pgi.
  alpha-D-Ribose 1-phosphate <=> D-Ribose 5-phosphate (R01057, EC 5.4.2.2). Catalysed by phosphoglucomutase: manB (EFREU_v1c04780).
  2-Deoxy-D-ribose 5-phosphate <=> D-Glyceraldehyde 3-phosphate. 2-Deoxy-D-ribose 5-phosphate <=> D-Glyceraldehyde 3-phosphate + Acetaldehyde (R01066, EC 4.1.2.4). Catalysed by deoxyribose-phosphate aldolase: deoC (EFREU_v1c04750).

[Modules complete in this genome]
  PRPP biosynthesis, ribose-5P => PRPP (M00005)
